Organism: Triticum aestivum
Source: MapMan bin assignment (PLAZA 5.0)

Genes assigned to this bin (15):
- LOC123046576 (alcohol dehydrogenase 3-like)
- LOC123143478 (alcohol dehydrogenase 3)
- LOC123096345 (alcohol dehydrogenase 1)
- LOC123111780 (alcohol dehydrogenase 2)
- LOC123182892 (alcohol dehydrogenase 3)
- LOC123091377 (alcohol dehydrogenase 3)
- LOC123121343 (alcohol dehydrogenase 2)
- LOC123103576 (alcohol dehydrogenase 2)
- LOC123086539 (alcohol dehydrogenase 1)
- LOC123086540 (alcohol dehydrogenase 3)
- LOC123091374 (alcohol dehydrogenase 1)
- LOC123065983 (alcohol dehydrogenase 3-like)
- LOC123086541 (alcohol dehydrogenase 3)
- LOC123091378 (alcohol dehydrogenase 3)
- LOC123096346 (alcohol dehydrogenase 3)

MapMan bin: Carbohydrate metabolism > fermentation > acetic acid biosynthesis > alcohol dehydrogenase (ADH)
Identifier: 3.11.1.2
Parent bin: Carbohydrate metabolism > fermentation > acetic acid biosynthesis
